Halalkalicoccus jeotgali B3

Carbohydrate-active enzymes of this genome, by CAZy family (locus or protein name [GenBank protein]).
Taxonomy ID: 795797
Lineage: cellular organisms; Archaea; Methanobacteriati; Methanobacteriota; Stenosarchaea group; Halobacteria; Halobacteriales; Halalkalicoccaceae; Halalkalicoccus; Halalkalicoccus jeotgali
Glycoside Hydrolases (GH) in 13 proteins; GlycosylTransferases (GT) in 26 proteins; Carbohydrate Esterases (CE) in 1 proteins; Carbohydrate-Binding Modules (CBM) in 3 proteins

GH2 (2): HacjB3_16721 [ADJ16694.1]; HacjB3_16966 (fragment) [ADJ16743.1]
GH3 (2): HacjB3_02060 [ADJ13805.1]; HacjB3_15155 [ADJ16410.1]
GH13 (1): HacjB3_03370 [ADJ14067.1]
GH26 (1): HacjB3_03395 [ADJ14072.1]
GH32 (1): HacjB3_04710 [ADJ14333.1]
GH37 (1): HacjB3_00155 [ADJ13424.1]
GH68 (1): inulosucrase (InuHj; HacjB3_04715) [ADJ14334.1]
GH97 (1): HacjB3_16901 [ADJ16730.1]
GH97+CBM35+GH97 (1): HacjB3_05815 [ADJ14554.1]
GH97+CBM35+GH97+CBM108 (1): HacjB3_16781 (possible fragment) (fragment) [ADJ16706.1]
GHnc (1): HacjB3_19038 [ADJ17145.1]
GT2 (13): HacjB3_01605 [ADJ13714.1]; HacjB3_02760 [ADJ13945.1]; HacjB3_02770 [ADJ13947.1]; HacjB3_02795 [ADJ13952.1]; HacjB3_03470 [ADJ14085.1]; HacjB3_09630 [ADJ15309.1]; HacjB3_10375 [ADJ15458.1]; HacjB3_10595 [ADJ15502.1]; HacjB3_10625 [ADJ15508.1]; HacjB3_13220 [ADJ16025.1]; HacjB3_14250 [ADJ16231.1]; HacjB3_14445 [ADJ16270.1]; HacjB3_03430 [ADJ14077.1]
GT4 (9): HacjB3_01635 [ADJ13720.1]; HacjB3_01675 (possible fragment) [ADJ13728.1]; HacjB3_03425 [ADJ14076.1]; HacjB3_04035 [ADJ14198.1]; HacjB3_04040 [ADJ14199.1]; HacjB3_13735 [ADJ16128.1]; HacjB3_15015 [ADJ16382.1]; HacjB3_10455 [ADJ15474.1]; HacjB3_10620 [ADJ15507.1]
GT20 (1): HacjB3_11725 [ADJ15728.1]
GT66 (1): HacjB3_10630 [ADJ15509.1]
GT75 (1): HacjB3_09645 [ADJ15312.1]
GT81 (1): HacjB3_14210 [ADJ16223.1]
CE4 (1): HacjB3_03460 [ADJ14083.1]